Pathway: Wnt signaling pathway - Atta cephalotes (leaf cutting ant)
KEGG pathway acep04310
Organism: Atta cephalotes (leaf cutting ant) (Eukaryotes > Animals > Insects > Hymenoptera)
Genes are placed on KEGG's reference pathway by orthology. The organism may not use every step.
Class: Environmental Information Processing > Signal transduction

Wnt proteins are secreted morphogens that are required for basic developmental processes, such as cell-fate specification, progenitor-cell proliferation and the control of asymmetric cell division, in many different species and organs. There are at least three different Wnt pathways: the canonical pathway, the planar cell polarity (PCP) pathway and the Wnt/Ca2+ pathway. In the canonical Wnt pathway, the major effect of Wnt ligand binding to its receptor is the stabilization of cytoplasmic beta-catenin through inhibition of the bea-catenin degradation complex. Beta-catenin is then free to enter the nucleus and activate Wnt-regulated genes through its interaction with TCF (T-cell factor) family transcription factors and concomitant recruitment of coactivators. Planar cell polarity (PCP) signaling leads to the activation of the small GTPases RHOA (RAS homologue gene-family member A) and RAC1, which activate the stress kinase JNK (Jun N-terminal kinase) and ROCK (RHO-associated coiled-coil-containing protein kinase 1) and leads to remodelling of the cytoskeleton and changes in cell adhesion and motility. WNT-Ca2+ signalling is mediated through G proteins and phospholipases and leads to transient increases in cytoplasmic free calcium that subsequently activate the kinase PKC (protein kinase C) and CAMKII (calcium calmodulin mediated kinase II) and the phosphatase calcineurin.

[Interactions and regulation (reference wiring, genes placed by orthology)]
  por activates Wnt2 group (Wnt2, Wnt10, wg, 105619381 [WNT4], 105618833 [WNT5], 105618731 [WNT6], 105618227 [WNT11]).
  Wnt2 group activates fz2 group (fz2, fz, 105625235 [FZD4], 105624586 [FZD4], 105625668 [FZD9_10]) and arr.
  arr binds fz2 group.
  fz2 group acts indirectly on dsh.
  dsh inhibits 105620830 [GSK3B].
  dsh binds CkIIalpha/CkIIbeta.
  105620830 [GSK3B] inhibits 105618535 [CTNNB1] by phosphorylation.
  105618535 [CTNNB1] activates 105619854 [TCF7L2].
  105619854 [TCF7L2] induces expression of Jra and CycD.
  Notum inhibits Wnt2 group.
  Pka-C1 binds Psn.
  Pka-C1 inhibits 105620830 [GSK3B].
  Pka-C1 phosphorylates 105618535 [CTNNB1].
  Psn activates 105618535 [CTNNB1].
  105625323 [CSNK1A] binds Axn and 105618535 [CTNNB1].
  Axn binds 105624182 [CSNK1E], dsh, 105620830 [GSK3B], 105620768 [APC] and 105618535 [CTNNB1].
  105620768 [APC] binds 105618535 [CTNNB1] and dsh.
  105619960 [MAP3K7] phosphorylates nmo.
  nmo inhibits 105619854 [TCF7L2] by phosphorylation.
  Sirt1 inhibits 105618535 [CTNNB1].
  pont binds 105619854 [TCF7L2] and 105618535 [CTNNB1].
  Med activates 105619854 [TCF7L2].
  105626244 [EP300] binds 105619854 [TCF7L2].
  shf inhibits Wnt2 group.
  105622915 [BAMBI] activates arr and fz2 group by binding.
  105622915 [BAMBI] activates dsh.
  105624291 [APCDD1] inhibits Wnt2 group and arr.
  nkd activates dsh.
  nkd inhibits dsh.
  dsh acts indirectly on Rac1/Mtl/105621201 [RAC1].
  dsh binds Vang and 105618546 [PRICKLE].
  105618546 [PRICKLE] binds Vang.
  Rac1/Mtl/105621201 [RAC1] activates bsk.
  105620768 [APC] binds SkpA.
  SkpA binds 105621984 [TBL1].
  105621984 [TBL1] binds 105620768 [APC].
  105621984 [TBL1] ubiquitinates 105618535 [CTNNB1].
  105618086 [SIAH1] binds 105619931 [CACYBP] and 105618535 [CTNNB1].
  105619931 [CACYBP] binds SkpA.
  slmb ubiquitinates 105618535 [CTNNB1].
  slmb binds SkpA.
  SkpA binds Cul1.
  Cul1 binds Roc1a.
  CtBP inhibits 105619854 [TCF7L2].
  gro/105619186 [GRO]/105619187 [GRO] inhibits 105619854 [TCF7L2].
  p120ctn inhibits 105619854 [TCF7L2].
  Rho1 acts indirectly on bsk.
  Rho1 dissociates from DAAM.
  DAAM binds dsh.
  105618227 [WNT11] activates fz2 group.
  fz2 group binds dlp, Ror and dnt/105624833 [RYK].
  105618833 [WNT5] activates fz2 group.
  fz2 group acts indirectly on Plc21C/105620891 [PLCB]/105617321 [PLCB].
  Plc21C/105620891 [PLCB]/105617321 [PLCB] is linked to CaMKII, 105625924 [PPP3C]/105624663 [PPP3R] and Pkc53E via Calcium cation.

[Genes]
  por (105624957): protein-cysteine N-palmitoyltransferase porcupine [K00181; EC 2.3.1.250]
  wg (105618733): protein Wnt-1 [K03209]
  105619381: protein Wnt-1-like [K00408]
  105618833: protein Wnt-5b-like [K00444]
  105618731: protein Wnt-6-like [K00445]
  Wnt2 (105618028): protein Wnt-7b [K00572]
  Wnt10 (105618732): protein Wnt-10a [K01357]
  105618227: protein Wnt-11b-1-like [K01384]
  Notum (105620722): protein notum homolog [K19882; EC 3.1.1.98]
  shf (105627738): protein shifted [K01691]
  dally (105621349): division abnormally delayed protein [K02306]
  rk (105624536): lutropin-choriogonadotropic hormone receptor [K08399]
  fz (105618993): frizzled-7-B [K02432]
  105625235: uncharacterized protein LOC105625235 [K02354]
  105624586: frizzled-4 [K02354]
  fz2 (105619144): frizzled-2 [K02375]
  105625668: frizzled-9-like [K02842]
  arr (105621886): low-density lipoprotein receptor-related protein 6 [K03068]
  105622915: BMP and activin membrane-bound inhibitor homolog [K10162]
  105624291: uncharacterized protein LOC105624291 [K25812]
  105624182: casein kinase I isoform alpha [K08960; EC 2.7.11.1]
  dsh (105624974): segment polarity protein dishevelled homolog DVL-2 [K02353]
  CkIIalpha (105623791): LOW QUALITY PROTEIN: casein kinase II subunit alpha [K03097; EC 2.7.11.1]
  CkIIbeta (105627131): casein kinase II subunit beta isoform X1 [K03115]
  nkd (105624206): protein naked cuticle homolog 2 [K03213]
  105620830: glycogen synthase kinase-3 beta-like [K03083; EC 2.7.11.26]
  105618535: armadillo segment polarity protein [K02105]
  Axn (105620205): axin [K02157]
  105620768: uncharacterized protein LOC105620768 [K02085]
  105625323: casein kinase I isoform alpha [K08957; EC 2.7.11.1]
  105619854: protein pangolin, isoforms A/H/I/S-like [K04491]
  Cby (105621035): protein chibby homolog 1 [K23402]
  105620587: colorectal mutant cancer protein [K26734]
  Sirt1 (105625845): NAD-dependent protein deacetylase sirtuin-1 [K11411; EC 2.3.1.286]
  CtBP (105622604): C-terminal-binding protein [K04496; EC 1.1.1.428]
  gro (105619185): LOW QUALITY PROTEIN: protein groucho-like [K04497]
  105619186: protein groucho-1-like [K04497]
  105619187: LOW QUALITY PROTEIN: protein groucho-1-like [K04497]
  p120ctn (105621682): armadillo repeat protein deleted in velo-cardio-facial syndrome-like [K23491]
  105626244: CREB-binding protein [K04498; EC 2.3.1.48]
  pont (105622137): ruvB-like 1 [K04499; EC 5.6.2.4]
  Med (105625203): mothers against decapentaplegic homolog 4-like [K04501]
  Smox (105624937): mothers against decapentaplegic homolog 3 [K23605]
  105619960: mitogen-activated protein kinase kinase kinase 7-like [K04427; EC 2.7.11.25]
  nmo (105619197): serine/threonine-protein kinase NLK [K04468; EC 2.7.11.24]
  Jra (105621323): transcription factor AP-1 [K04448]
  CycD (105619259): G1/S-specific cyclin-D2 [K10151]
  Psn (105621983): presenilin-1 isoform X1 [K04505; EC 3.4.23.-]
  Pka-C1 (105620881): cAMP-dependent protein kinase catalytic subunit [K04345; EC 2.7.11.11]
  105618086: retinol dehydrogenase 13-like isoform X1 [K04506; EC 2.3.2.27]
  105619931: calcyclin-binding protein [K04507]
  SkpA (105626331): S-phase kinase-associated protein 1 [K03094]
  105621984: F-box-like/WD repeat-containing protein TBL1XR1 [K04508]
  slmb (105617865): beta-TrCP [K03362]
  Cul1 (105627427): cullin-1 [K03347]
  Roc1a (105626311): RING-box protein 1A [K03868; EC 2.3.2.32]
  dlp (105622443): glypican-6 [K08110]
  Ror (105626029): tyrosine-protein kinase transmembrane receptor Ror [K05122; EC 2.7.10.1]
  dnt (105624829): tyrosine-protein kinase Dnt [K05128; EC 2.7.10.1]
  105624833: tyrosine-protein kinase Drl [K05128; EC 2.7.10.1]
  Vang (105618002): vang-like protein 1 [K04510]
  105618546: protein espinas-like [K04511]
  DAAM (105620566): disheveled-associated activator of morphogenesis 1 [K04512]
  Rho1 (105623459): ras-like GTP-binding protein Rho1 [K04513]
  Rac1 (105623714): ras-related protein Rac1 [K04392]
  Mtl (105627809): ras-related C3 botulinum toxin substrate 1 [K04392]
  105621201: ras-like GTP-binding protein RhoL [K04392]
  bsk (105619924): stress-activated protein kinase JNK [K04440; EC 2.7.11.24]
  105620891: 1-phosphatidylinositol 4,5-bisphosphate phosphodiesterase-like [K05858; EC 3.1.4.11]
  Plc21C (105621470): LOW QUALITY PROTEIN: 1-phosphatidylinositol 4,5-bisphosphate phosphodiesterase classes I and II [K05858; EC 3.1.4.11]
  105617321: 1-phosphatidylinositol 4,5-bisphosphate phosphodiesterase-like [K05858; EC 3.1.4.11]
  CaMKII (105625869): calcium/calmodulin-dependent protein kinase type II alpha chain [K04515; EC 2.7.11.17]
  105625924: serine/threonine-protein phosphatase 2B catalytic subunit 2-like [K04348; EC 3.1.3.16]
  105624663: calcineurin subunit B type 2 [K06268]
  Pkc53E (105627224): protein kinase C, brain isozyme [K02677; EC 2.7.11.13]

[Compounds on the reference map, across all species]
Calcium cation

[Related pathways]
  Ubiquitin mediated proteolysis; TGF-beta signaling pathway
